A KEGG organism pathway
Organism: Chelatococcus daeguensis (Prokaryotes > Bacteria > Alphaproteobacteria > Chelatococcus)
Derived from the reference map by orthology, which does not show that the pathway is active here.

## Reactions
- UDP-N-acetyl-alpha-D-glucosamine => UDP-N-acetyl-3-(1-carboxyvinyl)-D-glucosamine. Phosphoenolpyruvate + UDP-N-acetyl-alpha-D-glucosamine <=> UDP-N-acetyl-3-(1-carboxyvinyl)-D-glucosamine + Orthophosphate (R00660, EC 2.5.1.7). Catalysed by UDP-N-acetylglucosamine 1-carboxyvinyltransferase: BOQ54_03750.
- UDP-N-acetyl-3-(1-carboxyvinyl)-D-glucosamine => UDP-N-acetylmuramate. UDP-N-acetylmuramate + NAD+ <=> UDP-N-acetyl-3-(1-carboxyvinyl)-D-glucosamine + NADH + H+ (R03191, EC 1.3.1.98). Catalysed by UDP-N-acetylmuramate dehydrogenase: BOQ54_12655.
- UDP-N-acetylmuramate => UDP-N-acetylmuramoyl-L-alanine. ATP + UDP-N-acetylmuramate + L-Alanine <=> ADP + Orthophosphate + UDP-N-acetylmuramoyl-L-alanine (R03193, EC 6.3.2.8). Catalysed by UDP-N-acetylmuramate--alanine ligase: BOQ54_12660.
- UDP-N-acetylmuramoyl-L-alanine => UDP-N-acetylmuramoyl-L-alanyl-D-glutamate. ATP + UDP-N-acetylmuramoyl-L-alanine + D-Glutamate <=> ADP + Orthophosphate + UDP-N-acetylmuramoyl-L-alanyl-D-glutamate (R02783, EC 6.3.2.9). Catalysed by UDP-N-acetylmuramoylalanine--D-glutamate ligase: murD (BOQ54_12675).
- UDP-N-acetylmuramoyl-L-alanyl-gamma-D-glutamyl-L-lysine + D-Alanyl-D-alanine => UDPMurNAc(oyl-L-Ala-D-gamma-Glu-L-Lys-D-Ala-D-Ala). ATP + UDP-N-acetylmuramoyl-L-alanyl-gamma-D-glutamyl-L-lysine + D-Alanyl-D-alanine <=> ADP + Orthophosphate + UDPMurNAc(oyl-L-Ala-D-gamma-Glu-L-Lys-D-Ala-D-Ala) (R04573, EC 6.3.2.10). Catalysed by UDP-N-acetylmuramoyl-tripeptide--D-alanyl-D-alanine ligase: BOQ54_12685.
- UDPMurNAc(oyl-L-Ala-D-gamma-Glu-L-Lys-D-Ala-D-Ala) + di-trans,poly-cis-Undecaprenyl phosphate => MurAc(oyl-L-Ala-D-gamma-Glu-L-Lys-D-Ala-D-Ala)-diphospho-undecaprenol. UDPMurNAc(oyl-L-Ala-D-gamma-Glu-L-Lys-D-Ala-D-Ala) + di-trans,poly-cis-Undecaprenyl phosphate <=> UMP + MurAc(oyl-L-Ala-D-gamma-Glu-L-Lys-D-Ala-D-Ala)-diphospho-undecaprenol (R05629, EC 2.7.8.13). Catalysed by phospho-N-acetylmuramoyl-pentapeptide-transferase: BOQ54_12680.
- MurAc(oyl-L-Ala-D-gamma-Glu-L-Lys-D-Ala-D-Ala)-diphospho-undecaprenol => Undecaprenyl-diphospho-N-acetylmuramoyl-(N-acetylglucosamine)-L-alanyl-gamma-D-glutamyl-L-lysyl-D-alanyl-D-alanine. MurAc(oyl-L-Ala-D-gamma-Glu-L-Lys-D-Ala-D-Ala)-diphospho-undecaprenol + UDP-N-acetyl-alpha-D-glucosamine <=> Undecaprenyl-diphospho-N-acetylmuramoyl-(N-acetylglucosamine)-L-alanyl-gamma-D-glutamyl-L-lysyl-D-alanyl-D-alanine + UDP (R05662, EC 2.4.1.227). Catalysed by UDP-N-acetylglucosamine--N-acetylmuramyl-(pentapeptide) pyrophosphoryl-undecaprenol N-acetylglucosamine transferase: BOQ54_12665.
- UDP-N-acetylmuramoyl-L-alanyl-D-glutamate => UDP-N-acetylmuramoyl-L-alanyl-gamma-D-glutamyl-meso-2,6-diaminopimelate. ATP + UDP-N-acetylmuramoyl-L-alanyl-D-glutamate + meso-2,6-Diaminoheptanedioate <=> ADP + Orthophosphate + UDP-N-acetylmuramoyl-L-alanyl-gamma-D-glutamyl-meso-2,6-diaminopimelate (R02788, EC 6.3.2.13). Catalysed by UDP-N-acetylmuramoyl-L-alanyl-D-glutamate--2,6-diaminopimelate ligase: BOQ54_12690.
- UDP-N-acetylmuramoyl-L-alanyl-gamma-D-glutamyl-meso-2,6-diaminopimelate + D-Alanyl-D-alanine => UDP-N-acetylmuramoyl-L-alanyl-D-glutamyl-6-carboxy-L-lysyl-D-alanyl-D-alanine. ATP + UDP-N-acetylmuramoyl-L-alanyl-gamma-D-glutamyl-meso-2,6-diaminopimelate + D-Alanyl-D-alanine <=> ADP + Orthophosphate + UDP-N-acetylmuramoyl-L-alanyl-D-glutamyl-6-carboxy-L-lysyl-D-alanyl-D-alanine (R04617, EC 6.3.2.10). Catalysed by UDP-N-acetylmuramoyl-tripeptide--D-alanyl-D-alanine ligase: BOQ54_12685.
- UDP-N-acetylmuramoyl-L-alanyl-D-glutamyl-6-carboxy-L-lysyl-D-alanyl-D-alanine + di-trans,poly-cis-Undecaprenyl phosphate => Undecaprenyl-diphospho-N-acetylmuramoyl-L-alanyl-D-glutamyl-meso-2,6-diaminopimeloyl-D-alanyl-D-alanine. UDP-N-acetylmuramoyl-L-alanyl-D-glutamyl-6-carboxy-L-lysyl-D-alanyl-D-alanine + di-trans,poly-cis-Undecaprenyl phosphate <=> UMP + Undecaprenyl-diphospho-N-acetylmuramoyl-L-alanyl-D-glutamyl-meso-2,6-diaminopimeloyl-D-alanyl-D-alanine (R05630, EC 2.7.8.13). Catalysed by phospho-N-acetylmuramoyl-pentapeptide-transferase: BOQ54_12680.
- Undecaprenyl-diphospho-N-acetylmuramoyl-L-alanyl-D-glutamyl-meso-2,6-diaminopimeloyl-D-alanyl-D-alanine => Undecaprenyl-diphospho-N-acetylmuramoyl-(N-acetylglucosamine)-L-alanyl-D-glutamyl-meso-2,6-diaminopimeloyl-D-alanyl-D-alanine. Undecaprenyl-diphospho-N-acetylmuramoyl-L-alanyl-D-glutamyl-meso-2,6-diaminopimeloyl-D-alanyl-D-alanine + UDP-N-acetyl-alpha-D-glucosamine <=> Undecaprenyl-diphospho-N-acetylmuramoyl-(N-acetylglucosamine)-L-alanyl-D-glutamyl-meso-2,6-diaminopimeloyl-D-alanyl-D-alanine + UDP (R05032, EC 2.4.1.227). Catalysed by UDP-N-acetylglucosamine--N-acetylmuramyl-(pentapeptide) pyrophosphoryl-undecaprenol N-acetylglucosamine transferase: BOQ54_12665.
- UDP-N-acetyl-3-(1-carboxyvinyl)-D-glucosamine => UDP-N-acetylmuramate. UDP-N-acetylmuramate + NADP+ <=> UDP-N-acetyl-3-(1-carboxyvinyl)-D-glucosamine + NADPH + H+ (R03192, EC 1.3.1.98). Catalysed by UDP-N-acetylmuramate dehydrogenase: BOQ54_12655.
- D-Alanine <=> D-Alanyl-D-alanine. ATP + 2 D-Alanine <=> ADP + Orthophosphate + D-Alanyl-D-alanine (R01150, EC 6.3.2.4). Catalysed by D-alanine-D-alanine ligase: BOQ54_19065, BOQ54_12650.
- trans,trans-Farnesyl diphosphate => di-trans,poly-cis-Undecaprenyl diphosphate. trans,trans-Farnesyl diphosphate + 8 Isopentenyl diphosphate <=> di-trans,poly-cis-Undecaprenyl diphosphate + 8 Diphosphate (R06447, EC 2.5.1.31). Catalysed by undecaprenyl diphosphate synthase: BOQ54_09220.
- di-trans,poly-cis-Undecaprenyl diphosphate => di-trans,poly-cis-Undecaprenyl phosphate. di-trans,poly-cis-Undecaprenyl diphosphate + H2O <=> di-trans,poly-cis-Undecaprenyl phosphate + Orthophosphate (R05627, EC 3.6.1.27). Catalysed by undecaprenyl-diphosphatase: BOQ54_16625; undecaprenyl-diphosphatase: BOQ54_03970.

## Other genes on the map
- BOQ54_01445: monofunctional biosynthetic peptidoglycan transglycosylase [K03814; EC 2.4.99.28]
- BOQ54_09890: penicillin-binding protein [K05366; EC 2.4.99.28, 3.4.16.4]
- BOQ54_06505: penicillin-binding protein [K05366; EC 2.4.99.28, 3.4.16.4]
- BOQ54_01055: penicillin-binding protein [K05366; EC 2.4.99.28, 3.4.16.4]
- BOQ54_10830: penicillin-binding protein 1C [K05367; EC 2.4.99.28]
- BOQ54_12695: penicillin-binding protein [K03587; EC 3.4.16.4]
- BOQ54_10045: D-alanyl-D-alanine carboxypeptidase [K07258; EC 3.4.16.4]

Name of this pathway: Peptidoglycan biosynthesis - Chelatococcus daeguensis
KEGG pathway cdq00550
Class: Metabolism > Glycan biosynthesis and metabolism

Peptidoglycan is a macromolecule made of long aminosugar strands cross-linked by short peptides. It forms the cell wall in bacteria surrounding the cytoplasmic membrane. The glycan strands are typically comprised of repeating N-acetylglucosamine (GlcNAc) and N-acetylmuramic acid (MurNAc) disaccharides. Each MurNAc is linked to a peptide of three to five amino acid residues. Disaccharide subunits are first assembled on the cytoplasmic side of the bacterial membrane on a polyisoprenoid anchor (lipid I and II). Polymerization of disaccharide subunits by transglycosylases and cross-linking of glycan strands by transpeptidases occur on the other side of the membrane. Bacterial cell wall biosynthesis inhibitors form a major class of antibiotics.
